Selenocompound metabolism in Ixodes scapularis
Subsystem of Path2Models BMID000000141929, a genome-scale metabolic model of Ixodes scapularis. It holds 8 reactions and 10 genes.
The model assigns no subsystems; reactions are grouped by the KEGG pathway of their KEGG reaction, so a group may be only a fragment of its pathway. Arrows are two-way because the pipeline did not curate directions.

- 2 H(+) + 3 H2O + 3 NADP(+) + hydrogen selenide ⇌ 5 H(+) + selenous acid + 3 NADPH in the intracellular. Hydrogen selenide:NADP+ oxidoreductase (EC 1.8.1.2, 1.8.1.9), encoded by IscW_ISCW007974. KEGG R03596.
- H2O + ATP + hydrogen selenide ⇌ H(+) + selenophosphate + AMP + phosphate in the intracellular. ATP:selenide, water phosphotransferase (EC 2.7.9.3), encoded by IscW_ISCW000849 or IscW_ISCW006818. KEGG R03595.
- selenophosphate + H2O + O-Phosphoseryl-tRNA(Sec) ⇌ 2 phosphate + L-selenocysteinyl-tRNA(Sec) in the intracellular. selenophosphate:O-phospho-L-seryl-tRNA(Sec) selenium transferase (EC 2.9.1.2), encoded by IscW_ISCW008721 or IscW_ISCW011359. KEGG R08224.
- Se-methyl-L-selenocysteine zwitterion + 4-methylthio-2-oxobutanoate ⇌ Methylselenopyruvate + L-methionine zwitterion in the intracellular. L-methionine:methylselenopyruvate aminotransferase (EC 2.6.1.-), encoded by IscW_ISCW012664. KEGG R09373.
- ATP + L-seryl-tRNA(Sec) ⇌ O-Phosphoseryl-tRNA(Sec) + ADP in the intracellular. L-seryl-tRNA(Sec) kinase (EC 2.7.1.164), encoded by IscW_ISCW010109. KEGG R08223.
- 2 H(+) + selenic acid + ATP ⇌ 2 H(+) + diphosphate(3-) + adenosine 5'-phosphoselenate in the intracellular. ATP:selenate adenylyltransferase (EC 2.7.7.4), encoded by IscW_ISCW000413. KEGG R04929.
- diphosphate(3-) + AMP + Sem-tRNA(Met) ⇌ L-selenomethionine + ATP + tRNA(Met) in the intracellular. Selenomethionine:tRNAMet ligase (AMP-forming) (EC 6.1.1.10), encoded by IscW_ISCW017452 or IscW_ISCW023765. KEGG R04773.
- 2 H2O + 2 NADP(+) + methylselenol ⇌ 2 H(+) + Methylselenic acid + 2 NADPH in the intracellular. methaneselenol:NADP+ oxidoreductase (EC 1.8.1.9), encoded by IscW_ISCW007974. KEGG R09372.

Genes: IscW_ISCW007974, IscW_ISCW000849, IscW_ISCW006818, IscW_ISCW017452, IscW_ISCW023765, IscW_ISCW012664, IscW_ISCW010109, IscW_ISCW008721, IscW_ISCW011359, IscW_ISCW000413